Vitamin B12 metabolism in Cutibacterium acnes HL037PA2
Subsystem of AGORA2 Cutibacterium acnes HL037PA2, a genome-scale metabolic model of Cutibacterium acnes HL037PA2, version 2.01. It holds 27 reactions and 27 genes.

1. Cobinamide adenyltransferase, EC 2.5.1.17
   ATP + Cobinamide + H+ <-> Adenosyl cobinamide + triphosphate(5-)  (cytosol)
   Genes: HMPREF9621_RS09700

2. Adenosyl cobinamide kinase, EC 2.7.1.156
   Adenosyl cobinamide + ATP -> Adenosyl cobinamide phosphate + ADP + H+  (cytosol)

3. Adenosyl cobinamide phosphate guanyltransferase, EC 2.7.1.156
   Adenosyl cobinamide phosphate + GTP + H+ -> Adenosine-GDP-cobinamide + Diphosphate  (cytosol)
   Genes: 765123.3.2085_35.peg

4. Adenosylcobalamin 5-phosphate synthase, EC 3.1.3.73
   Adenosine-GDP-cobinamide + N1-(alpha-D-ribosyl)-5,6-dimethylbenzimidazole -> Adenosylcobalamin + GMP + H+  (cytosol)
   Genes: 765123.3.2084_37.peg

5. precorrin-3B C17-methyltransferase, EC 2.1.1.131
   S-Adenosyl-L-methionine + cobalt-precorrin 3 -> S-Adenosyl-L-homocysteine + cobalt-precorrin 4  (cytosol)
   Genes: 765123.3.2106_9.peg

6. S adenosyl L methionine precorrin 1 C methyltransferase
   S-Adenosyl-L-methionine + Precorrin 1 <-> S-Adenosyl-L-homocysteine + dihydrosirohydrochlorin  (cytosol)
   Genes: HMPREF9621_RS09690 or HMPREF9621_RS10265 or HMPREF9621_RS09770

7. S adenosyl L methionine uroporphyrinogen III C methyltransferase
   S-Adenosyl-L-methionine + Uroporphyrinogen III <-> S-Adenosyl-L-homocysteine + H+ + Precorrin 1  (cytosol)
   Genes: HMPREF9621_RS10265 or HMPREF9621_RS09690 or HMPREF9621_RS09770

8. precorrin-2 C20-methyltransferase, EC 2.1.1.130
   S-Adenosyl-L-methionine + dihydrosirohydrochlorin -> S-Adenosyl-L-homocysteine + H+ + Precorrin 3 A  (cytosol)
   Genes: 765123.3.2108.peg

9. sirohydrochlorin dehydrogenase (NAD), EC 1.3.1.76, 2.1.1.107
   dihydrosirohydrochlorin + NAD+ -> H+ + NADH + sirohydrochlorin  (cytosol)
   Genes: 765123.3.2088_2.peg or 765123.3.2105_1_2.peg or 765123.3.2105_1_2.peg or 765123.3.2204_2.peg

10. sirohydrochlorin ferrochelatase, EC 2.1.1.107, 1.3.1.76, 4.99.1.4
   Fe2+ + sirohydrochlorin -> 3 H+ + Siroheme  (cytosol)

11. precorrin-6A reductase, EC 1.3.1.54
   cobalt-precorrin 6 + H+ + NADPH -> cobalt-dihydro-precorrin 6 + NADP+  (cytosol)
   Genes: 765123.3.2087_15.peg

12. precorrin-6Y C5,15-methyltransferase (decarboxylating), EC 2.1.1.132
   2 S-Adenosyl-L-methionine + cobalt-dihydro-precorrin 6 -> 2 S-Adenosyl-L-homocysteine + CO2 + cobalt-precorrin 8 + H+  (cytosol)
   Genes: 765123.3.2091_21.peg

13. precorrin-8X methylmutase, EC 5.4.1.2
   cobalt-precorrin 8 <-> Cobyrinate  (cytosol)
   Genes: 765123.3.2096_24.peg

14. Cob(II)yrinate a,c-diamide synthase (glutamine-hydrolysing), EC 6.3.1.-
   2 ATP + Cobyrinate + 2 L-glutamine + H2O -> 2 ADP + Cob(II)yrinate a,c diamide + 2 L-glutamate + H+ + Diphosphate  (cytosol)
   Genes: 765123.3.2089_27.peg

15. cob(II)yrinic acid a,c-diamide reductase, EC 1.16.8.1
   2 Cob(II)yrinate a,c diamide + NADH -> 2 Cob(I)yrinate a,c diamide + H+ + NAD+  (cytosol)
   Genes: HMPREF9621_RS02535

16. cob(I)yrinic acid a,c-diamide adenosyltransferase, EC 2.5.1.17
   ATP + Cob(I)yrinate a,c diamide + H+ -> Adenosyl cobyrinate diamide + triphosphate(5-)  (cytosol)
   Genes: 765123.3.208_31.peg or 765123.3.2090_29.peg

17. adenosylcobyric acid synthase (glutamine-hydrolysing), EC 6.3.5.10
   Adenosyl cobyrinate diamide + 4 ATP + 4 L-glutamine + 4 H2O -> adenosyl-cobyric acid + 4 ADP + 4 L-glutamate + 4 H+ + 4 phosphate  (cytosol)
   Genes: 765123.3.2109.peg

18. adenosylcobinamide-phosphate synthase, EC 6.3.1.10
   adenosyl-cobyric acid + D-1-Aminopropan-2-ol O-phosphate + ATP -> Adenosyl cobinamide phosphate + ADP + H+ + phosphate  (cytosol)
   Genes: 765123.3.2110_33.peg

19. Oxygen Independent coproporphyrinogen-III oxidase, EC 1.3.99.22
   2 S-Adenosyl-L-methionine + Coproporphyrinogen III -> 2 CO2 + 2 5-Deoxyadenosine + 2 L-methionine + Protoporphyrinogen IX  (cytosol)

20. precorrin-3B C17-methyltransferase, EC 2.1.1.131
   S-Adenosyl-L-methionine + Precorrin 3B -> S-Adenosyl-L-homocysteine + 3 H+ + Precorrin 4  (cytosol)
   Genes: 765123.3.2106_9.peg

21. precorrin-4 C11-methyltransferase, EC 2.1.1.133
   S-Adenosyl-L-methionine + Precorrin 4 -> S-Adenosyl-L-homocysteine + H+ + Precorrin 5  (cytosol)
   Genes: 765123.3.2107.peg

22. Precorrin 5 <=> Precorrin 6X, EC 2.1.1.152
   S-Adenosyl-L-methionine + H2O + Precorrin 5 -> Acetate + S-Adenosyl-L-homocysteine + H+ + Precorrin 6A  (cytosol)
   Genes: 765123.3.1633.peg

23. precorrin-6A reductase, EC 1.3.1.54
   H+ + NADPH + Precorrin 6A -> NADP+ + Precorrin 6B  (cytosol)
   Genes: 765123.3.2087_15.peg

24. precorrin-8X methylmutase, EC 5.4.1.2
   H+ + Precorrin 8 -> Hydrogenobyrinate  (cytosol)
   Genes: 765123.3.2096_24.peg

25. Hydrogenobyrinate  <=> Hydrogenobyrinate a,c diamide, EC 6.3.5.9, 6.3.5.11
   2 ATP + 2 L-glutamine + H2O + Hydrogenobyrinate -> 2 ADP + 2 L-glutamate + H+ + Hydrogenobyrinate a,c diamide + Diphosphate  (cytosol)
   Genes: 765123.3.2089_27.peg

26. cobaltochelatase, EC 6.6.1.2
   ATP + Co2+ + H2O + Hydrogenobyrinate a,c diamide -> ADP + Cob(II)yrinate a,c diamide + 3 H+ + phosphate  (cytosol)
   Genes: 765123.3.2478_48_47.peg or 765123.3.2478_48_47.peg or 765123.3.2479_48.peg or 765123.3.703_48_47.peg or 765123.3.703_48_47.peg or 765123.3.704_48_47.peg or 765123.3.704_48_47.peg or 765123.3.705_48_47.peg or 765123.3.705_48_47.peg

27. alpha-ribazole 5-phosphate phosphatase, EC 3.1.3.-
   N1-(5-Phospho-alpha-D-ribosyl)-5,6-dimethylbenzimidazole + H2O -> phosphate + N1-(alpha-D-ribosyl)-5,6-dimethylbenzimidazole  (cytosol)

Genes: 765123.3.2085_35.peg, 765123.3.2110_33.peg, 765123.3.2109.peg, 765123.3.2084_37.peg, HMPREF9621_RS09700, 765123.3.2478_48_47.peg, 765123.3.2479_48.peg, 765123.3.703_48_47.peg, 765123.3.704_48_47.peg, 765123.3.705_48_47.peg, 765123.3.2106_9.peg, 765123.3.2091_21.peg, 765123.3.2087_15.peg, 765123.3.2096_24.peg, 765123.3.208_31.peg, 765123.3.2090_29.peg, HMPREF9621_RS02535, 765123.3.2089_27.peg, HMPREF9621_RS09690, HMPREF9621_RS10265, HMPREF9621_RS09770, 765123.3.2107.peg, 765123.3.2108.peg, 765123.3.1633.peg, 765123.3.2088_2.peg, 765123.3.2105_1_2.peg, 765123.3.2204_2.peg